A KEGG organism pathway
Organism: Carboxydocella thermautotrophica (Prokaryotes > Bacteria > Clostridia > Carboxydocella)
Derived from the reference map by orthology, which does not show that the pathway is active here.
Only part of this genome's gene assignments is listed here.

Reactions:
Propanoyl-CoA <=> Propenoyl-CoA. Electron-transferring flavoprotein + Propanoyl-CoA <=> Reduced electron-transferring flavoprotein + Propenoyl-CoA (R04432, EC 1.3.8.1). Catalysed by butyryl-CoA dehydrogenase: CFE_1422.
beta-Alanine => Pantothenate. ATP + (R)-Pantoate + beta-Alanine <=> AMP + Diphosphate + Pantothenate (R02473, EC 6.3.2.1). Catalysed by pantoate--beta-alanine ligase: CFE_0095.
L-Aspartate => beta-Alanine. L-Aspartate <=> beta-Alanine + CO2 (R00489, EC 4.1.1.11). Catalysed by aspartate 1-decarboxylase: CFE_0096.

The pathway described above: beta-Alanine metabolism - Carboxydocella thermautotrophica
KEGG pathway cthm00410
Class: Metabolism > Metabolism of other amino acids
